TRNA-queuosine biosynthesis in Tessaracoccus lapidicaptus

Class: tRNA modification. Proteins placed by automatic annotation (unreviewed entries).

Member: tRNA-guanosine(34) preQ1 transglycosylase (EC 2.4.2.29). Genes: tgt (BCR15_07040, A0A1C0AKG8)
  7-aminomethyl-7-carbaguanine + guanosine(34) in tRNA = 7-aminomethyl-7-carbaguanosine(34) in tRNA + guanine [RHEA:24104]
